Organism: Triticum aestivum
Source: MapMan bin assignment (PLAZA 5.0)

Genes assigned to this bin (3):
- LOC123052243 (arabinosyltransferase RRA2)
- LOC123188154 (arabinosyltransferase RRA2)
- LOC123044388 (arabinosyltransferase RRA3)

MapMan bin: Protein modification > glycosylation > O-linked glycosylation > hydroxyproline O-linked glycosylation > arabinosyltransferase (RRA)
Identifier: 18.1.2.1.4
Parent bin: Protein modification > glycosylation > O-linked glycosylation > hydroxyproline O-linked glycosylation
